A KEGG organism pathway
Organism: Natronobacterium lacisalsi (Prokaryotes > Archaea > Methanobacteriota > Natronobacterium)
Derived from the reference map by orthology, which does not show that the pathway is active here.

[Reactions]
  trans,trans-Farnesyl diphosphate => Presqualene diphosphate. 2 trans,trans-Farnesyl diphosphate <=> Diphosphate + Presqualene diphosphate (R00702, EC 2.5.1.21). Catalysed by farnesyl-diphosphate farnesyltransferase: CHINAEXTREME19195.
  Presqualene diphosphate => Squalene. Presqualene diphosphate + NADPH + H+ <=> Diphosphate + Squalene + NADP+ (R02872, EC 2.5.1.21). Catalysed by farnesyl-diphosphate farnesyltransferase: CHINAEXTREME19195.

This pathway is Steroid biosynthesis - Natronobacterium lacisalsi.
KEGG pathway hlc00100
Class: Metabolism > Lipid metabolism
